Organism: [Pantoea] beijingensis. Proteins placed by automatic annotation (unreviewed entries).

Sub-pathway: D-glyceraldehyde 3-phosphate and pyruvate from 2-dehydro-3-deoxy-D-gluconate
Step 2 of 2: 2-dehydro-3-deoxy-phosphogluconate aldolase (EC 4.1.2.14); 2-dehydro-3-deoxy-phosphogluconate/2-dehydro-3-deoxy-6-phosphogalactonate aldolase (EC 4.1.2.55). Genes: ED28_02260 (A0A443III5)
  2-dehydro-3-deoxy-6-phospho-D-gluconate = D-glyceraldehyde 3-phosphate + pyruvate [RHEA:17089]

Pathway: 2-dehydro-3-deoxy-D-gluconate degradation (carbohydrate acid metabolism) in [Pantoea] beijingensis.
